Pathway: O-Antigen nucleotide sugar biosynthesis - Porphyromonas sp. oral taxon 275
KEGG pathway porp00541
Organism: Porphyromonas sp. oral taxon 275 (Prokaryotes > Bacteria > Bacteroidota > Porphyromonas)
Derived from the reference map by orthology, which does not show that the pathway is active here.
Class: Metabolism > Glycan biosynthesis and metabolism

CMP-KDO biosynthesis, ribulose-5P => CMP-KDO (module M00063, complete in this genome):
1. D-Ribulose 5-phosphate <=> D-Arabinose 5-phosphate. D-Arabinose 5-phosphate <=> D-Ribulose 5-phosphate (R01530, EC 5.3.1.13). Catalysed by arabinose-5-phosphate isomerase: J4862_00100.
2. D-Arabinose 5-phosphate => 3-Deoxy-D-manno-octulosonate 8-phosphate. 3-Deoxy-D-manno-octulosonate 8-phosphate + Orthophosphate <=> Phosphoenolpyruvate + D-Arabinose 5-phosphate + H2O (R03254, EC 2.5.1.55). Catalysed by 2-dehydro-3-deoxyphosphooctonate aldolase (KDO 8-P synthase): kdsA (J4862_00755).
3. 3-Deoxy-D-manno-octulosonate 8-phosphate => 3-Deoxy-D-manno-octulosonate. 3-Deoxy-D-manno-octulosonate 8-phosphate + H2O <=> 3-Deoxy-D-manno-octulosonate + Orthophosphate (R03350, EC 3.1.3.45). Catalysed by 3-deoxy-D-manno-octulosonate 8-phosphate phosphatase (KDO 8-P phosphatase): J4862_06375.
4. 3-Deoxy-D-manno-octulosonate => CMP-3-deoxy-D-manno-octulosonate. CTP + 3-Deoxy-D-manno-octulosonate <=> Diphosphate + CMP-3-deoxy-D-manno-octulosonate (R03351, EC 2.7.7.38). Catalysed by 3-deoxy-manno-octulosonate cytidylyltransferase (CMP-KDO synthetase): kdsB (J4862_03765).

dTDP-L-Rha biosynthesis, Glc-1P => dTDP-L-Rha (module M00793, complete in this genome):
1. D-Glucose 1-phosphate => dTDP-glucose. dTTP + D-Glucose 1-phosphate <=> Diphosphate + dTDP-glucose (R02328, EC 2.7.7.24). Catalysed by glucose-1-phosphate thymidylyltransferase: rfbA (J4862_02025).
2. dTDP-glucose => dTDP-4-oxo-6-deoxy-D-glucose. dTDP-glucose <=> dTDP-4-oxo-6-deoxy-D-glucose + H2O (R06513, EC 4.2.1.46). Catalysed by dTDP-glucose 4,6-dehydratase: rfbB (J4862_02040).
3. dTDP-4-oxo-6-deoxy-D-glucose <=> dTDP-4-dehydro-beta-L-rhamnose (R06514, EC 5.1.3.13). Catalysed by dTDP-4-dehydrorhamnose 3,5-epimerase: rfbC (J4862_02030).
4. dTDP-4-dehydro-beta-L-rhamnose => dTDP-L-rhamnose. dTDP-L-rhamnose + NADP+ <=> dTDP-4-dehydro-beta-L-rhamnose + NADPH + H+ (R02777, EC 1.1.1.133). Catalysed by dTDP-4-dehydrorhamnose reductase: rfbD (J4862_02035).

GDP-L-Fuc biosynthesis, GDP-Man => GDP-L-Fuc (module M01016, complete in this genome):
1. GDP-mannose => GDP-4-dehydro-6-deoxy-D-mannose. GDP-mannose <=> GDP-4-dehydro-6-deoxy-D-mannose + H2O (R00888, EC 4.2.1.47). Catalysed by GDPmannose 4,6-dehydratase: gmd (J4862_03415).
2. GDP-4-dehydro-6-deoxy-D-mannose => GDP-L-fucose. GDP-L-fucose + NADP+ <=> GDP-4-dehydro-6-deoxy-D-mannose + NADPH + H+ (R05692, EC 1.1.1.271). Catalysed by GDP-L-fucose synthase: J4862_03410.

UDP-ManNAcA biosynthesis, UDP-GlcNAc => UDP-ManNAcA (module M01014, complete in this genome):
1. UDP-N-acetyl-alpha-D-glucosamine <=> UDP-N-acetyl-D-mannosamine (R00420, EC 5.1.3.14). Catalysed by UDP-N-acetylglucosamine 2-epimerase (non-hydrolysing): wecB (J4862_02690).
2. UDP-N-acetyl-D-mannosamine => UDP-N-acetyl-D-mannosaminouronate. UDP-N-acetyl-D-mannosamine + 2 NAD+ + H2O <=> UDP-N-acetyl-D-mannosaminouronate + 2 NADH + 2 H+ (R03317, EC 1.1.1.336). Catalysed by UDP-N-acetyl-D-mannosaminuronic acid dehydrogenase: wecC (J4862_02725).

Further reactions:
  UDP-glucose => UDP-glucuronate. UDP-glucose + H2O + 2 NAD+ <=> UDP-glucuronate + 2 NADH + 2 H+ (R00286, EC 1.1.1.22). Catalysed by UDPglucose 6-dehydrogenase: J4862_02685.
  D-Mannose 1-phosphate <=> GDP-mannose. GTP + D-Mannose 1-phosphate <=> Diphosphate + GDP-mannose (R00885, EC 2.7.7.13). Catalysed by mannose-1-phosphate guanylyltransferase: J4862_02290.
  N-Acetylneuraminate => N-Acetyl-D-mannosamine. N-Acetylneuraminate <=> N-Acetyl-D-mannosamine + Pyruvate (R01811, EC 4.1.3.3). Catalysed by N-acetylneuraminate lyase: J4862_06485.

Modules complete in this genome:
  CMP-KDO biosynthesis, ribulose-5P => CMP-KDO (M00063)
  dTDP-L-Rha biosynthesis, Glc-1P => dTDP-L-Rha (M00793)
  GDP-L-Fuc biosynthesis, GDP-Man => GDP-L-Fuc (M01016)
  UDP-ManNAcA biosynthesis, UDP-GlcNAc => UDP-ManNAcA (M01014)
